Response to Aluminum stress

Organism: Lathyrus sativus
Source: Plant Reactome R-LST-9639136; GO: response to aluminum ion (GO:0010044)

Inferred computationally, by protein orthology, from the curated rice pathway; names of forms and residue numbers follow that pathway's proteins.

Part of: Response to heavy metals

Steps (the source gives no order; links and order are inferred where one step's product is used by another):

1. Influx of Al3+
Equation: Al3+ [extracellular region] -> Al3+ [cytosol]
Enzyme or catalyst: Homologues of NRAMP1 [plasma membrane], aluminum ion transmembrane transporter activity
Where:
  Al3+ = aluminium(3+)
  Homologues of NRAMP1 = any of gene-LATHSAT_LOCUS20448, gene-LATHSAT_LOCUS20449
Next: step 2

2. Sequesteration of Al
Equation: Al3+ [cytosol] -> Al3+ [plant-type vacuole lumen]
Enzyme or catalyst: Homologues of ALS1 [plant-type vacuole membrane], ABC-type transporter activity
Where:
  Homologues of ALS1 = any of gene-LATHSAT_LOCUS16691, gene-LATHSAT_LOCUS8329

3. Efflux of UDP-Glucose
Equation: UDP-Glc [cytosol] -> UDP-Glc [extracellular region]
Enzyme or catalyst: STAR1:STAR2 [plasma membrane], UDP-glucose transmembrane transporter activity
Where:
  UDP-Glc = UDP-alpha-D-glucose(2-)
  STAR1:STAR2 = complex of gene-LATHSAT_LOCUS31684, gene-LATHSAT_LOCUS12510

4. Influx of Mg++
Equation: Mg2+ [extracellular region] -> Mg2+ [cytosol]
Enzyme or catalyst: Homologues of MGT1 [plasma membrane], magnesium ion transmembrane transporter activity
Where:
  Homologues of MGT1 = any of gene-LATHSAT_LOCUS13025, gene-LATHSAT_LOCUS31011

5. Efflux of citrate
Equation: CIT [cytosol] -> CIT [extracellular region]
Enzyme or catalyst: Homologues of FRDL2 [plasma membrane], citrate transmembrane transporter activity
Where:
  CIT = citrate(3-)
  Homologues of FRDL2 = any of gene-LATHSAT_LOCUS18338, gene-LATHSAT_LOCUS5456

Participating genes (10): gene-LATHSAT_LOCUS12510, gene-LATHSAT_LOCUS13025, gene-LATHSAT_LOCUS16691, gene-LATHSAT_LOCUS18338, gene-LATHSAT_LOCUS20448, gene-LATHSAT_LOCUS20449, gene-LATHSAT_LOCUS31011, gene-LATHSAT_LOCUS31684, gene-LATHSAT_LOCUS5456, gene-LATHSAT_LOCUS8329